FMN biosynthesis in Arachidicoccus soli

Class: Cofactor biosynthesis. Proteins placed by automatic annotation (unreviewed entries).

Sub-pathway: FMN from riboflavin (ATP route)
Step 1 of 1: riboflavin kinase (EC 2.7.1.26); FAD synthase (EC 2.7.7.2). Genes: D6B99_02270 (A0A386HL90)
  riboflavin + ATP = FMN + ADP + H(+) [RHEA:14357]
  FMN + ATP + H(+) = FAD + diphosphate [RHEA:17237]
